Menaquinone biosynthesis in Mycobacterium basiliense

Class: Quinol/quinone metabolism. Proteins placed by automatic annotation (unreviewed entries).

Sub-pathway: menaquinol from 1,4-dihydroxy-2-naphthoate
Step 1 of 2: 1,4-dihydroxy-2-naphthoate polyprenyltransferase (EC 2.5.1.74). Genes: menA (MB901379_00749, A0A447G9P5)
  an all-trans-polyprenyl diphosphate + 1,4-dihydroxy-2-naphthoate + H(+) = a 2-demethylmenaquinol + CO2 + diphosphate [RHEA:26478]
Step 2 of 2: demethylmenaquinone methyltransferase (EC 2.1.1.163). Genes: ubiE_1 (MB901379_00777, A0A3S4BTC0)
  a 2-demethylmenaquinol + S-adenosyl-L-methionine = a menaquinol + S-adenosyl-L-homocysteine + H(+) [RHEA:42640]

Not placed at a step:
Member: o-succinylbenzoate synthase (EC 4.2.1.113). Genes: catB (MB901379_00769, A0A447G9S2)
  (1R,6R)-6-hydroxy-2-succinyl-cyclohexa-2,4-diene-1-carboxylate = 2-succinylbenzoate + H2O [RHEA:10196]
Member: 2-succinyl-5-enolpyruvyl-6-hydroxy-3-cyclohexene-1-carboxylic-acid synthase (EC 2.2.1.9). Genes: menD (MB901379_00771, A0A447G9S6)
  isochorismate + 2-oxoglutarate + H(+) = 5-enolpyruvoyl-6-hydroxy-2-succinyl-cyclohex-3-ene-1-carboxylate + CO2 [RHEA:25593]
Member: 1,4-dihydroxy-2-naphthoyl-CoA synthase (EC 4.1.3.36). Genes: menB_2 (MB901379_00764, A0A3S4C934)
  2-succinylbenzoyl-CoA + H(+) = 1,4-dihydroxy-2-naphthoyl-CoA + H2O [RHEA:26562]
